# Valine, leucine and isoleucine degradation - Bacillus tropicus
KEGG pathway btro00280
Organism: Bacillus tropicus (Prokaryotes > Bacteria > Bacilli > Bacillus)
Genes are placed on KEGG's reference pathway by orthology. The organism may not use every step.
Only part of this genome's gene assignments is listed here.
Class: Metabolism > Amino acid metabolism

## Leucine degradation, leucine => acetoacetate + acetyl-CoA (module M00036, partly present)
(1) L-Leucine <=> 4-Methyl-2-oxopentanoate. L-Leucine + 2-Oxoglutarate <=> 4-Methyl-2-oxopentanoate + L-Glutamate (R01090, EC 2.6.1.42). Catalysed by branched-chain amino acid aminotransferase: ilvE (FJR70_01690), ilvE (FJR70_29235).
(2) 4-Methyl-2-oxopentanoate + Enzyme N6-(lipoyl)lysine => [Dihydrolipoyllysine-residue (2-methylpropanoyl)transferase] S-(3-methylbutanoyl)dihydrolipoyllysine. 4-Methyl-2-oxopentanoate + Thiamin diphosphate <=> 3-Methyl-1-hydroxybutyl-ThPP + CO2 (R07601, EC 1.2.4.4). Catalysed by 2-oxoisovalerate dehydrogenase E1 component subunit alpha: bfmBAA (FJR70_14575); 2-oxoisovalerate dehydrogenase E1 component subunit beta: bfmBAB (FJR70_14570). Then: 3-Methyl-1-hydroxybutyl-ThPP + Enzyme N6-(lipoyl)lysine <=> [Dihydrolipoyllysine-residue (2-methylpropanoyl)transferase] S-(3-methylbutanoyl)dihydrolipoyllysine + Thiamin diphosphate (R07602, EC 1.2.4.4). Catalysed by 2-oxoisovalerate dehydrogenase E1 component subunit alpha: bfmBAA; 2-oxoisovalerate dehydrogenase E1 component subunit beta: bfmBAB.
(3) [Dihydrolipoyllysine-residue (2-methylpropanoyl)transferase] S-(3-methylbutanoyl)dihydrolipoyllysine => 3-Methylbutanoyl-CoA + Enzyme N6-(dihydrolipoyl)lysine. 3-Methylbutanoyl-CoA + Enzyme N6-(dihydrolipoyl)lysine <=> CoA + [Dihydrolipoyllysine-residue (2-methylpropanoyl)transferase] S-(3-methylbutanoyl)dihydrolipoyllysine (R04097, EC 2.3.1.168). Catalysed by 2-oxoisovalerate dehydrogenase E2 component (dihydrolipoyl transacylase): FJR70_14565.
(4) Enzyme N6-(dihydrolipoyl)lysine => Enzyme N6-(lipoyl)lysine. Enzyme N6-(dihydrolipoyl)lysine + NAD+ <=> Enzyme N6-(lipoyl)lysine + NADH + H+ (R07618, EC 1.8.1.4). Catalysed by dihydrolipoyl dehydrogenase: lpdA (FJR70_05305), lpdA (FJR70_13570), lpdA (FJR70_14580).
(5) From the product of step 3: 3-Methylbutanoyl-CoA => 3-Methylcrotonyl-CoA. Reaction R04095.
(6) 3-Methylcrotonyl-CoA => 3-Methylglutaconyl-CoA. Reaction R04138.
(7) 3-Methylglutaconyl-CoA <=> (S)-3-Hydroxy-3-methylglutaryl-CoA. Reaction R02085.
(8) (S)-3-Hydroxy-3-methylglutaryl-CoA => Acetoacetate. (S)-3-Hydroxy-3-methylglutaryl-CoA <=> Acetyl-CoA + Acetoacetate (R01360, EC 4.1.3.4). Catalysed by hydroxymethylglutaryl-CoA lyase: mvaB (FJR70_06535).

## Further reactions
  (S)-Methylmalonyl-CoA <=> (R)-Methylmalonyl-CoA. (R)-Methylmalonyl-CoA <=> (S)-Methylmalonyl-CoA (R02765, EC 5.1.99.1). Catalysed by methylmalonyl-CoA/ethylmalonyl-CoA epimerase: FJR70_01990.
  L-Leucine <=> 4-Methyl-2-oxopentanoate. L-Leucine + H2O + NAD+ <=> 4-Methyl-2-oxopentanoate + Ammonia + NADH + H+ (R01088, EC 1.4.1.9). Catalysed by leucine dehydrogenase: FJR70_14590.
  3-Methyl-2-oxobutanoic acid + Thiamin diphosphate => 2-Methyl-1-hydroxypropyl-ThPP. 3-Methyl-2-oxobutanoic acid + Thiamin diphosphate <=> 2-Methyl-1-hydroxypropyl-ThPP + CO2 (R07599, EC 1.2.4.4). Catalysed by 2-oxoisovalerate dehydrogenase E1 component subunit alpha: bfmBAA; 2-oxoisovalerate dehydrogenase E1 component subunit beta: bfmBAB.
  2-Methyl-1-hydroxypropyl-ThPP + Enzyme N6-(lipoyl)lysine <=> [Dihydrolipoyllysine-residue (2-methylpropanoyl)transferase] S-(2-methylpropanoyl)dihydrolipoyllysine + Thiamin diphosphate (R07600, EC 1.2.4.4). Catalysed by 2-oxoisovalerate dehydrogenase E1 component subunit alpha: bfmBAA; 2-oxoisovalerate dehydrogenase E1 component subunit beta: bfmBAB.
  (S)-3-Methyl-2-oxopentanoic acid + Thiamin diphosphate => 2-Methyl-1-hydroxybutyl-ThPP. (S)-3-Methyl-2-oxopentanoic acid + Thiamin diphosphate <=> 2-Methyl-1-hydroxybutyl-ThPP + CO2 (R07603, EC 1.2.4.4). Catalysed by 2-oxoisovalerate dehydrogenase E1 component subunit alpha: bfmBAA; 2-oxoisovalerate dehydrogenase E1 component subunit beta: bfmBAB.
  Enzyme N6-(lipoyl)lysine + 2-Methyl-1-hydroxybutyl-ThPP => [Dihydrolipoyllysine-residue (2-methylpropanoyl)transferase] S-(2-methylbutanoyl)dihydrolipoyllysine + Thiamin diphosphate. 2-Methyl-1-hydroxybutyl-ThPP + Enzyme N6-(lipoyl)lysine <=> [Dihydrolipoyllysine-residue (2-methylpropanoyl)transferase] S-(2-methylbutanoyl)dihydrolipoyllysine + Thiamin diphosphate (R07604, EC 1.2.4.4). Catalysed by 2-oxoisovalerate dehydrogenase E1 component subunit alpha: bfmBAA; 2-oxoisovalerate dehydrogenase E1 component subunit beta: bfmBAB.
  [Dihydrolipoyllysine-residue (2-methylpropanoyl)transferase] S-(2-methylbutanoyl)dihydrolipoyllysine => (S)-2-Methylbutanoyl-CoA + Enzyme N6-(dihydrolipoyl)lysine. (S)-2-Methylbutanoyl-CoA + Enzyme N6-(dihydrolipoyl)lysine <=> CoA + [Dihydrolipoyllysine-residue (2-methylpropanoyl)transferase] S-(2-methylbutanoyl)dihydrolipoyllysine (R03174, EC 2.3.1.168). Catalysed by 2-oxoisovalerate dehydrogenase E2 component (dihydrolipoyl transacylase): FJR70_14565.
  (S)-2-Methylbutanoyl-CoA => 2-Methylbut-2-enoyl-CoA. (S)-2-Methylbutanoyl-CoA + Acceptor <=> 2-Methylbut-2-enoyl-CoA + Reduced acceptor (R03172, EC 1.3.8.1). Catalysed by butyryl-CoA dehydrogenase: acdA (FJR70_20855).
  2-Methylacetoacetyl-CoA => Propanoyl-CoA + Acetyl-CoA. Propanoyl-CoA + Acetyl-CoA <=> CoA + 2-Methylacetoacetyl-CoA (R00927, EC 2.3.1.16). Catalysed by acetyl-CoA acyltransferase: FJR70_19295.
  Acetyl-CoA <=> Acetoacetyl-CoA. 2 Acetyl-CoA <=> CoA + Acetoacetyl-CoA (R00238, EC 2.3.1.16, 2.3.1.9). Catalysed by acetyl-CoA C-acetyltransferase: FJR70_11335, FJR70_13855, FJR70_20870; acetyl-CoA acyltransferase: FJR70_19295.
  [Dihydrolipoyllysine-residue (2-methylpropanoyl)transferase] S-(2-methylpropanoyl)dihydrolipoyllysine => 2-Methylpropanoyl-CoA + Enzyme N6-(dihydrolipoyl)lysine. 2-Methylpropanoyl-CoA + Enzyme N6-(dihydrolipoyl)lysine <=> CoA + [Dihydrolipoyllysine-residue (2-methylpropanoyl)transferase] S-(2-methylpropanoyl)dihydrolipoyllysine (R02662, EC 2.3.1.168). Catalysed by 2-oxoisovalerate dehydrogenase E2 component (dihydrolipoyl transacylase): FJR70_14565.
  2-Methylpropanoyl-CoA => 2-Methylprop-2-enoyl-CoA. 2-Methylpropanoyl-CoA + Acceptor <=> 2-Methylprop-2-enoyl-CoA + Reduced acceptor (R02661, EC 1.3.8.1). Catalysed by butyryl-CoA dehydrogenase: acdA.
  (S)-3-Hydroxyisobutyrate <=> (S)-Methylmalonate semialdehyde. (S)-3-Hydroxyisobutyrate + NAD+ <=> (S)-Methylmalonate semialdehyde + NADH + H+ (R05066, EC 1.1.1.31). Catalysed by 3-hydroxyisobutyrate dehydrogenase: FJR70_07925, FJR70_13955.
  (S)-Methylmalonate semialdehyde => Methylmalonate. (S)-Methylmalonate semialdehyde + NAD+ + H2O <=> Methylmalonate + NADH + H+ (R03869, EC 1.2.1.3). Catalysed by aldehyde dehydrogenase (NAD+): FJR70_05010, dhaS (FJR70_10665), FJR70_28700.
  L-Valine <=> 3-Methyl-2-oxobutanoic acid. L-Valine + 2-Oxoglutarate <=> 3-Methyl-2-oxobutanoic acid + L-Glutamate (R01214, EC 2.6.1.42). Catalysed by branched-chain amino acid aminotransferase: ilvE.
  L-Valine <=> 3-Methyl-2-oxobutanoic acid. L-Valine + H2O + NAD+ <=> 3-Methyl-2-oxobutanoic acid + Ammonia + NADH + H+ (R01434, EC 1.4.1.9). Catalysed by leucine dehydrogenase: FJR70_14590.
  2-Methyl-3-oxopropanoate => Propanoyl-CoA. 2-Methyl-3-oxopropanoate + CoA + NAD+ <=> Propanoyl-CoA + CO2 + NADH + H+ (R00922, EC 1.2.1.27). Catalysed by malonate-semialdehyde dehydrogenase (acetylating) / methylmalonate-semialdehyde dehydrogenase: FJR70_06765, FJR70_07920.
  L-Isoleucine <=> (S)-3-Methyl-2-oxopentanoic acid. L-Isoleucine + 2-Oxoglutarate <=> (S)-3-Methyl-2-oxopentanoic acid + L-Glutamate (R02199, EC 2.6.1.42). Catalysed by branched-chain amino acid aminotransferase: ilvE.
  L-3-Aminoisobutanoate <=> (S)-Methylmalonate semialdehyde. L-3-Aminoisobutanoate + 2-Oxoglutarate <=> (S)-Methylmalonate semialdehyde + L-Glutamate (R04188, EC 2.6.1.22). Catalysed by 4-aminobutyrate aminotransferase / (S)-3-amino-2-methylpropionate transaminase / 5-aminovalerate transaminase: gabT (FJR70_23610).
